Organism: Miscanthus sinensis
Source: MapMan bin assignment (PLAZA 5.0)

Genes assigned to this bin (16):
Misin19G219900, Misin14G057800, Misin01G013200, Misin15G056600, Misin13G071600, Misin01G418900, MisinT078700, Misin18G218300, Misin19G248000, Misin18G243600, MisinT448200, Misin11G242600, Misin02G419100, Misin12G255100, Misin07G150200, Misin10G055500

MapMan bin: Protein modification > phosphorylation > TKL protein kinase superfamily > receptor-like protein kinase (RLCK-VI)
Identifier: 18.4.1.36
Parent bin: Protein modification > phosphorylation > TKL protein kinase superfamily
